Cell cycle organisation > cell cycle control > regulation > MuvB/DREAM regulatory complexes > E2F-DP dimer > component DPa/b
Brassica oleracea, MapMan bin assignment (PLAZA 5.0)

Identifier: 13.1.2.1.4.2
Parent bin: Cell cycle organisation > cell cycle control > regulation > MuvB/DREAM regulatory complexes > E2F-DP dimer

Genes assigned to this bin (5):
BolC3t12704H BolC9t60075H BolC3t12660H BolC9t60143H BolC2t06095H
